Tlr2
Organism: Rattus norvegicus (translated from human by orthology)
Identifier: E9PTD9

Regulation collected from pathway and interaction resources:
1. Cd14 (Monocyte differentiation antigen CD14) activates Tlr2 [Cui2007, DIP, HINT, HPRD, InnateDB, Lit-BM-17, SPIKE, Wang; PMID 18765807, 10395652, 11986301, 16189514]
2. Hmgb1 activates Tlr2 [CellTalkDB, Cellinker, HINT, HPRD, KEGG; PMID 20192808, 23519706, 16267105, 20067962]
3. Hmgb1-ps34 activates Tlr2 [CellTalkDB, Cellinker, HINT, HPRD, KEGG; PMID 20192808, 23519706, 16267105, 20067962]
4. LOC108349532 activates Tlr2 [CellTalkDB, Cellinker, HINT, HPRD, KEGG; PMID 20192808, 23519706, 16267105, 20067962]
5. LOC134483981 activates Tlr2 [CellTalkDB, Cellinker, HINT, HPRD, KEGG; PMID 20192808, 23519706, 16267105, 20067962]
6. A0A8I6AMG2 acts on Tlr2 [CellTalkDB, Cellinker, Fantom5, ICELLNET, Ramilowski2015, STRING, Wang, connectomeDB2020, iTALK; PMID 16025156, 23350913, 24480070]
7. Hsp90b1 (Endoplasmin) acts on Tlr2 [CellTalkDB, Fantom5, HINT, HPRD, InnateDB, SPIKE, iTALK; PMID 11912201, 11584270, 16189514]
8. Dcn acts on Tlr2 [Cellinker, ICELLNET, InnateDB, connectomeDB2020; PMID 23350913, 22087031]
9. Hras (GTPase HRas) acts on Tlr2 [CellTalkDB, Fantom5, HPRD, InnateDB, Ramilowski2015, iTALK; PMID 15496409, 15007072]
10. Vcan acts on Tlr2 [CellTalkDB, Cellinker, Fantom5, ICELLNET, Ramilowski2015, STRING, Wang, connectomeDB2020, iTALK; PMID 19122641, 26711349]
11. A0A8I6A0U3 acts on Tlr2 [ICELLNET, connectomeDB2020; PMID 26885373]
12. A0A8I6GM99 activates Tlr2 [CellTalkDB, Cellinker, Fantom5, ICELLNET, Ramilowski2015, Wang, connectomeDB2020, iTALK, talklr; PMID 18195069]
13. A6IIB5 acts on Tlr2 [HPRD, InnateDB, PhosphoPoint; PMID 11894098]
14. Apoc3 acts on Tlr2 [CellTalkDB, Fantom5, STRING, iTALK; PMID 32196115]
15. Ccn1 acts on Tlr2 [CellTalkDB; PMID 32144270]
16. Ear1 activates Tlr2 [CellTalkDB, Cellinker, Fantom5, ICELLNET, Ramilowski2015, Wang, connectomeDB2020, iTALK, talklr; PMID 18195069]
17. Ear1l1 activates Tlr2 [CellTalkDB, Cellinker, Fantom5, ICELLNET, Ramilowski2015, Wang, connectomeDB2020, iTALK, talklr; PMID 18195069]
18. Irak1 activates Tlr2 [Cui2007, HPRD, InnateDB, Macrophage, PhosphoPoint, Wang; PMID 10395652]
19. Prg4 acts on Tlr2 [ICELLNET, connectomeDB2020; PMID 26643105]
20. Rnase17 activates Tlr2 [CellTalkDB, Cellinker, Fantom5, ICELLNET, Ramilowski2015, Wang, connectomeDB2020, iTALK, talklr; PMID 18195069]
21. Rnase2 activates Tlr2 [CellTalkDB, Cellinker, Fantom5, ICELLNET, Ramilowski2015, Wang, connectomeDB2020, iTALK, talklr; PMID 18195069]
22. Rnase3 (Eosinophil cationic protein) activates Tlr2 [CellTalkDB, Cellinker, Fantom5, ICELLNET, Ramilowski2015, Wang, connectomeDB2020, iTALK, talklr; PMID 18195069]
23. Sftpa1 (Pulmonary surfactant-associated protein A) acts on Tlr2 [CellTalkDB, Cellinker, Fantom5, HPRD, ICELLNET, InnateDB, Ramilowski2015, connectomeDB2020, iTALK; PMID 11724772]
24. Zg16b acts on Tlr2 [CellTalkDB, Fantom5, ICELLNET, Ramilowski2015, connectomeDB2020, iTALK, talklr; PMID 20802527]
25. Signalling regulators without a cited paper, each inhibits Tlr2: A0A8I6AL23, Tgfb1, Vip [Wang]
26. Signalling regulators without a cited paper, each activates Tlr2: Csf2, Il6, Nfkb1, Oaz1, Odc1, Vdac1 [Wang]; Hspa1a [KEGG]
27. Rela induces transcription of Tlr2 [ExTRI, GEREDB, TRRUST, DoRothEA confidence D; PMID 11739511, 12686724, 17728249, 19779021]
28. Sp1 (Transcription factor Sp1) induces transcription of Tlr2 [ExTRI, TRRUST, DoRothEA confidence D; PMID 11739511, 15345653, 18423053, 18583567]
29. A6HC66 induces transcription of Tlr2 [ARACNe-GTEx, DoRothEA-A, HTRIdb, JASPAR, TFe, TRRUST, DoRothEA confidence A; PMID 18159247, 19828020]
30. Nfkb1 induces transcription of Tlr2 [RegNetwork, TRED, TRRUST, DoRothEA confidence A; PMID 12686724, 19779021]
31. A0A0G2JSI8 regulates transcription of Tlr2 [HTRIdb; PMID 20610535]
32. A6HJ62 induces transcription of Tlr2 [ExTRI, TFactS; PMID 11254708]
33. Creb1 (Cyclic AMP-responsive element-binding protein 1) induces transcription of Tlr2 [ExTRI, NTNU.Curated; PMID 17728249]
34. Esr1 induces transcription of Tlr2 [ExTRI, NTNU.Curated; PMID 24508688]
35. Foxp3 regulates transcription of Tlr2 [HTRIdb; PMID 20554955]
36. Nr3c1 induces transcription of Tlr2 [ExTRI, NTNU.Curated; PMID 15143169]
37. Stat5b induces transcription of Tlr2 [TFactS; PMID 11254708]
38. Binding partners, no direction known: A0A8I5ZY85 [HPRD, InnateDB; PMID 15657077]; A6I5C4 [HINT, HPRD, InnateDB; PMID 15007072, 18836450, 23247210, 26055819]; Cxcr4 [DIP, HINT; PMID 18765807, 20802527]; Egfr [HINT, InnateDB, IntAct, Lit-BM-17, SPIKE; PMID 17126326, 24658140, 25402006, 31980649]; Ly96 [HPRD, InnateDB, Wang; PMID 11160242]; Tlr1 [Cui2007, HINT, HPMR, HPRD, InnateDB, KEGG, Macrophage, Wang; PMID 12077222, 16848791, 17889651, 23155421, 16455995, 20348427, 22673208]; Tlr10 [HINT, HPMR, HPRD, InnateDB; PMID 15728506, 23155421, 20348427]; Tlr6 [Cui2007, HINT, HPMR, HPRD, IntAct, KEGG, Macrophage, Wang; PMID 20067962, 23155421, 16455995, 12077222]